MapMan bin: RNA biosynthesis > transcriptional regulation > transcription factor (TCP)
Species: Spirodela polyrhiza
Database: MapMan bin assignment (PLAZA 5.0)
Identifier: 15.5.19
Parent bin: RNA biosynthesis > transcriptional regulation

Genes assigned to this bin (16):
- Spipo1G0044100
- Spipo9G0016600
- Spipo2G0085100
- Spipo16G0032100
- Spipo15G0001600
- Spipo4G0057000
- Spipo8G0028200
- Spipo0G0118200
- Spipo14G0023800
- Spipo7G0048200
- Spipo15G0029700
- Spipo16G0039300
- Spipo20G0016600
- Spipo9G0042300
- Spipo4G0116800
- Spipo32G0011000
